Organism: Elaeis guineensis
Source: MapMan bin assignment (PLAZA 5.0)

Genes assigned to this bin (1):
- p5.00_sc00312_p0022

MapMan bin: RNA processing > RNA modification > thiolation > CTU1-URM1 pathway > CTU1-CTU2 tRNA thiouridylase complex > component CTU2
Identifier: 16.5.5.1.4.2
Parent bin: RNA processing > RNA modification > thiolation > CTU1-URM1 pathway > CTU1-CTU2 tRNA thiouridylase complex
